CDP-diacylglycerol biosynthesis in Pleurotus ostreatus

Class: Phospholipid metabolism. Proteins placed by automatic annotation (unreviewed entries).

Sub-pathway: CDP-diacylglycerol from sn-glycerol 3-phosphate
Step 3 of 3: phosphatidate cytidylyltransferase (EC 2.7.7.41). Genes: PC9H_007884 (A0A8H6ZS51)
  a 1,2-diacyl-sn-glycero-3-phosphate + CTP + H(+) = a CDP-1,2-diacyl-sn-glycerol + diphosphate [RHEA:16229]

Not placed at a step:
Other members. Genes: TAM41 (PC9H_010699, A0A8H6ZPY4)
